L-valine degradation in Paracidovorax wautersii

Class: Amino-acid degradation. Proteins placed by automatic annotation (unreviewed entries).

Member: 3-hydroxyisobutyrate dehydrogenase (EC 1.1.1.31). Genes: SAMN04489711_105245 (A0A1I2DL82)
  3-hydroxy-2-methylpropanoate + NAD(+) = 2-methyl-3-oxopropanoate + NADH + H(+) [RHEA:17681]
